Glycerol degradation via glycerol kinase pathway in Candidatus Viridilinea mediisalina

Class: Polyol metabolism. Proteins placed by automatic annotation (unreviewed entries).

Sub-pathway: sn-glycerol 3-phosphate from glycerol
Step 1 of 1: glycerol kinase (EC 2.7.1.30). Genes: glpK (CJ255_04085, A0A2A6RN90)
  glycerol + ATP = sn-glycerol 3-phosphate + ADP + H(+) [RHEA:21644]

Sub-pathway: glycerone phosphate from sn-glycerol 3-phosphate (anaerobic route)
Step 1 of 1: glycerol-3-phosphate dehydrogenase (EC 1.1.5.3). Genes: glpA (CJ255_04090, A0A2A6RNB9)
  a quinone + sn-glycerol 3-phosphate = dihydroxyacetone phosphate + a quinol [RHEA:18977]
